A KEGG organism pathway
Organism: Bartonella apihabitans (Prokaryotes > Bacteria > Alphaproteobacteria > Bartonella)
Projected from a reference pathway through KEGG orthologs, so not all of it need apply to this organism.

Reactions:
- 3-Oxohexanoyl-CoA <=> Butanoyl-CoA + Acetyl-CoA. Acetyl-CoA + Butanoyl-CoA <=> CoA + 3-Oxohexanoyl-CoA (R01177, EC 2.3.1.9). Catalysed by acetyl-CoA C-acetyltransferase: BBC0178_002380.
- Acetoacetyl-CoA <=> Acetyl-CoA. 2 Acetyl-CoA <=> CoA + Acetoacetyl-CoA (R00238, EC 2.3.1.9). Catalysed by acetyl-CoA C-acetyltransferase: BBC0178_002380.
- Primary alcohol <=> Aldehyde. Primary alcohol + NAD+ <=> Aldehyde + NADH + H+ (R00623, EC 1.1.1.1). Catalysed by alcohol dehydrogenase: BBC0178_010510; alcohol dehydrogenase, propanol-preferring: BBC0178_012160.
- Aldehyde <=> Fatty acid. Aldehyde + NAD+ + H2O <=> Fatty acid + NADH + H+ (R00631, EC 1.2.1.3). Catalysed by aldehyde dehydrogenase (NAD+): BBC0178_019920, BBC0178_019930.

Name of this pathway: Fatty acid degradation - Bartonella apihabitans
KEGG pathway bapa00071
Class: Metabolism > Lipid metabolism
